Organism: Mus musculus (translated from human by orthology)
Evidence: text mining, prediction, high-throughput screens or automatic expansion of pathway diagrams; not curated as such by hand

Text-mined or predicted regulation:
- Transcription factors without a cited paper, each regulates transcription of [this gene product]: Irf3, Mafk, Sp1, Tbp [ENCODE-proximal]; Zbtb33 [ReMap, DoRothEA confidence D]

Target: H2bc3
Identifier: Q64475
Protein name: Histone H2B type 1-B